C5-Branched dibasic acid metabolism - Brachybacterium halotolerans subsp. kimchii
KEGG pathway bhh00660
Organism: Brachybacterium halotolerans subsp. kimchii (Prokaryotes > Bacteria > Actinomycetota > Brachybacterium)
Genes are placed on KEGG's reference pathway by orthology. The organism may not use every step.
Class: Metabolism > Carbohydrate metabolism

Isoleucine biosynthesis, pyruvate => 2-oxobutanoate (module M00535, partly present):
1) Pyruvate => (R)-2-Methylmalate. Reaction R07399. No gene is listed for this step.
2) (R)-2-Methylmalate <=> 2-Methylmaleate. (R)-2-Methylmalate <=> 2-Methylmaleate + H2O (R03896, EC 4.2.1.35). Catalysed by 3-isopropylmalate/(R)-2-methylmalate dehydratase large subunit: leuC (Bra3105_01160); 3-isopropylmalate/(R)-2-methylmalate dehydratase small subunit: leuD (Bra3105_01165).
3) 2-Methylmaleate <=> D-erythro-3-Methylmalate. 2-Methylmaleate + H2O <=> D-erythro-3-Methylmalate (R03898, EC 4.2.1.35). Catalysed by 3-isopropylmalate/(R)-2-methylmalate dehydratase large subunit: leuC; 3-isopropylmalate/(R)-2-methylmalate dehydratase small subunit: leuD.
4) D-erythro-3-Methylmalate <=> 2-Oxobutanoate. 2-Oxobutanoate + CO2 + NADH + H+ <=> D-erythro-3-Methylmalate + NAD+ (R00994, EC 1.1.1.85). Catalysed by 3-isopropylmalate dehydrogenase: Bra3105_01000.

Further reactions:
- Pyruvate => (S)-2-Acetolactate. (S)-2-Acetolactate + CO2 <=> 2 Pyruvate (R00226, EC 2.2.1.6). Catalysed by acetolactate synthase I/II/III large subunit: Bra3105_00980; acetolactate synthase I/III small subunit: ilvN (Bra3105_00985).
- Itaconate <=> Itaconyl-CoA. ATP + Itaconate + CoA <=> ADP + Orthophosphate + Itaconyl-CoA (R02404, EC 6.2.1.5). Catalysed by succinyl-CoA synthetase alpha subunit: sucD (Bra3105_15535); succinyl-CoA synthetase beta subunit: sucC (Bra3105_15530).
